Pentose phosphate pathway in Mesorhizobium alhagi CCNWXJ12 2
Subsystem of EMBL GEMs Mesorhizobium alhagi CCNWXJ12 2, a genome-scale metabolic model of Mesorhizobium alhagi CCNWXJ12 2. It holds 14 reactions and 15 genes.
The model file names no subsystems; reactions are grouped by the subsystem or pathway that their identifiers have in BiGG, VMH, KEGG or MetaCyc, so a group may be only a fragment of its pathway.

- Sedoheptulose 1,7-bisphosphate <-> Dihydroxyacetone phosphate + D-Erythrose 4-phosphate in the cytosol. Sedoheptulose 1,7-bisphosphate D-glyceraldehyde-3-phosphate-lyase (EC 4.1.2.13), encoded by WP_008834877.1 or WP_008836339.1.
- Glyceraldehyde 3-phosphate + Sedoheptulose 7-phosphate <-> D-Erythrose 4-phosphate + D-Fructose 6-phosphate in the cytosol. Transaldolase (EC 2.2.1.2), encoded by WP_008834664.1.
- D-Erythrose 4-phosphate + D-Xylulose 5-phosphate <-> D-Fructose 6-phosphate + Glyceraldehyde 3-phosphate in the cytosol. Transketolase (EC 2.2.1.1), encoded by WP_008836338.1 or WP_040585066.1.
- Alpha-D-Ribose 5-phosphate + D-Xylulose 5-phosphate <-> Glyceraldehyde 3-phosphate + Sedoheptulose 7-phosphate in the cytosol. Transketolase (EC 2.2.1.1), encoded by WP_008836338.1 or WP_040585066.1.
- D-Glucose 6-phosphate + NADP+ <-> 6-phospho-D-glucono-1,5-lactone + H+ + NADPH in the cytosol. Glucose 6-phosphate dehydrogenase (EC 1.1.1.49), encoded by WP_008838591.1.
- 6-phospho-D-glucono-1,5-lactone + H2O -> 6-Phospho-D-gluconate + H+ in the cytosol. 6-phosphogluconolactonase (EC 3.1.1.31), encoded by WP_085984047.1.
- 6-Phospho-D-gluconate -> 2-Dehydro-3-deoxy-D-gluconate 6-phosphate + H2O in the cytosol. 6-phosphogluconate dehydratase (EC 4.2.1.12), encoded by WP_008836673.1 or WP_008838589.1.
- 2-Dehydro-3-deoxy-D-gluconate 6-phosphate -> Glyceraldehyde 3-phosphate + Pyruvate in the cytosol. 2-dehydro-3-deoxy-phosphogluconate aldolase (EC 4.1.2.55), encoded by WP_008835421.1.
- 6-Phospho-D-gluconate + NADP+ -> CO2 + NADPH + D-Ribulose 5-phosphate in the cytosol. Phosphogluconate dehydrogenase (EC 1.1.1.44), encoded by WP_008834337.1.
- D-Ribulose 5-phosphate <-> D-Xylulose 5-phosphate in the cytosol. Ribulose 5-phosphate 3-epimerase (EC 5.1.3.1), encoded by WP_008836343.1.
- Alpha-D-Ribose 5-phosphate <-> D-Ribulose 5-phosphate in the cytosol. Ribose-5-phosphate isomerase (EC 5.3.1.6), encoded by WP_008837974.1.
- D-Glucose 6-phosphate <-> Beta D glucose 6 phosphate in the cytosol. Glucose 6 phosphate isomerase (EC 5.3.1.9), encoded by WP_008840812.1.
- NADP+ + Beta D glucose 6 phosphate -> 6-phospho-D-glucono-1,5-lactone + H+ + NADPH in the cytosol. Beta-D-Glucose-6-phosphate NADP+ 1-oxoreductase (EC 1.1.1.49), encoded by WP_008838591.1.
- H2O + Sedoheptulose 1,7-bisphosphate -> Phosphate + Sedoheptulose 7-phosphate in the cytosol. Sedoheptulose-bisphosphatase (EC 3.1.3.37), encoded by WP_085984016.1.